MapMan bin: Multi-process regulation > Programmed Cell Death (PCD) system > vacuole-mediated cell death > metacaspase-like regulator (MCP1)
Species: Utricularia gibba
Database: MapMan bin assignment (PLAZA 5.0)
Identifier: 27.2.4.2
Parent bin: Multi-process regulation > Programmed Cell Death (PCD) system > vacuole-mediated cell death

Genes assigned to this bin (5):
- unitig_22.g5407
- unitig_22.g6836
- unitig_46.g18756
- unitig_578.g15974
- unitig_8.g3846
